Pathway: Purine metabolism - Amycolatopsis mongoliensis
KEGG pathway amog00230
Organism: Amycolatopsis mongoliensis (Prokaryotes > Bacteria > Actinomycetota > Amycolatopsis)
Projected from a reference pathway through KEGG orthologs, so not all of it need apply to this organism.
Class: Metabolism > Nucleotide metabolism

De novo purine biosynthesis, PRPP + glutamine => IMP (module M00048, complete in this genome)
(1) 5-Phospho-alpha-D-ribose 1-diphosphate + L-Glutamine => 5-Phosphoribosylamine. 5-Phosphoribosylamine + Diphosphate + L-Glutamate <=> L-Glutamine + 5-Phospho-alpha-D-ribose 1-diphosphate + H2O (R01072, EC 2.4.2.14). Catalysed by amidophosphoribosyltransferase: purF (QRX60_13335).
(2) 5-Phosphoribosylamine => 5'-Phosphoribosylglycinamide. ATP + 5-Phosphoribosylamine + Glycine <=> ADP + Orthophosphate + 5'-Phosphoribosylglycinamide (R04144, EC 6.3.4.13). Catalysed by phosphoribosylamine---glycine ligase: purD (QRX60_13005).
(3) 5'-Phosphoribosylglycinamide => 5'-Phosphoribosyl-N-formylglycinamide. 10-Formyltetrahydrofolate + 5'-Phosphoribosylglycinamide <=> Tetrahydrofolate + 5'-Phosphoribosyl-N-formylglycinamide (R04325, EC 2.1.2.2). Catalysed by phosphoribosylglycinamide formyltransferase 1: purN (QRX60_07330).
(4) 5'-Phosphoribosyl-N-formylglycinamide => 2-(Formamido)-N1-(5'-phosphoribosyl)acetamidine. ATP + 5'-Phosphoribosyl-N-formylglycinamide + L-Glutamine + H2O <=> ADP + Orthophosphate + 2-(Formamido)-N1-(5'-phosphoribosyl)acetamidine + L-Glutamate (R04463, EC 6.3.5.3). Catalysed by phosphoribosylformylglycinamidine synthase subunit PurS: purS (QRX60_13255); phosphoribosylformylglycinamidine synthase subunit PurQ / glutaminase: purQ (QRX60_13260); phosphoribosylformylglycinamidine synthase subunit PurL: purL (QRX60_13275).
(5) 2-(Formamido)-N1-(5'-phosphoribosyl)acetamidine => Aminoimidazole ribotide. ATP + 2-(Formamido)-N1-(5'-phosphoribosyl)acetamidine <=> ADP + Orthophosphate + Aminoimidazole ribotide (R04208, EC 6.3.3.1). Catalysed by phosphoribosylformylglycinamidine cyclo-ligase: purM (QRX60_13340).
(6) Aminoimidazole ribotide => 5-Carboxyamino-1-(5-phospho-D-ribosyl)imidazole. ATP + Aminoimidazole ribotide + HCO3- <=> ADP + Orthophosphate + 5-Carboxyamino-1-(5-phospho-D-ribosyl)imidazole (R07404, EC 6.3.4.18). Catalysed by 5-(carboxyamino)imidazole ribonucleotide synthase: QRX60_06335.
(7) 5-Carboxyamino-1-(5-phospho-D-ribosyl)imidazole <=> 1-(5-Phospho-D-ribosyl)-5-amino-4-imidazolecarboxylate (R07405, EC 5.4.99.18). Catalysed by 5-(carboxyamino)imidazole ribonucleotide mutase: purE (QRX60_06330).
(8) 1-(5-Phospho-D-ribosyl)-5-amino-4-imidazolecarboxylate <=> 1-(5'-Phosphoribosyl)-5-amino-4-(N-succinocarboxamide)-imidazole. ATP + 1-(5-Phospho-D-ribosyl)-5-amino-4-imidazolecarboxylate + L-Aspartate <=> ADP + Orthophosphate + 1-(5'-Phosphoribosyl)-5-amino-4-(N-succinocarboxamide)-imidazole (R04591, EC 6.3.2.6). Catalysed by phosphoribosylaminoimidazole-succinocarboxamide synthase: QRX60_13210, QRX60_24665.
(9) 1-(5'-Phosphoribosyl)-5-amino-4-(N-succinocarboxamide)-imidazole <=> 1-(5'-Phosphoribosyl)-5-amino-4-imidazolecarboxamide. 1-(5'-Phosphoribosyl)-5-amino-4-(N-succinocarboxamide)-imidazole <=> Fumarate + 1-(5'-Phosphoribosyl)-5-amino-4-imidazolecarboxamide (R04559, EC 4.3.2.2). Catalysed by adenylosuccinate lyase: purB (QRX60_13170).
(10) 1-(5'-Phosphoribosyl)-5-amino-4-imidazolecarboxamide => 1-(5'-Phosphoribosyl)-5-formamido-4-imidazolecarboxamide. 10-Formyltetrahydrofolate + 1-(5'-Phosphoribosyl)-5-amino-4-imidazolecarboxamide <=> Tetrahydrofolate + 1-(5'-Phosphoribosyl)-5-formamido-4-imidazolecarboxamide (R04560, EC 2.1.2.3). Catalysed by phosphoribosylaminoimidazolecarboxamide formyltransferase / IMP cyclohydrolase: purH (QRX60_07325).
(11) 1-(5'-Phosphoribosyl)-5-formamido-4-imidazolecarboxamide <=> IMP. IMP + H2O <=> 1-(5'-Phosphoribosyl)-5-formamido-4-imidazolecarboxamide (R01127, EC 3.5.4.10). Catalysed by phosphoribosylaminoimidazolecarboxamide formyltransferase / IMP cyclohydrolase: purH.

Guanine ribonucleotide biosynthesis, IMP => GDP,GTP (module M00050, complete in this genome)
(1) IMP => Xanthosine 5'-phosphate. IMP + NAD+ + H2O <=> Xanthosine 5'-phosphate + NADH + H+ (R01130, EC 1.1.1.205). Catalysed by IMP dehydrogenase: QRX60_07490, guaB (QRX60_07500).
(2) Xanthosine 5'-phosphate => GMP. ATP + Xanthosine 5'-phosphate + Ammonia <=> AMP + Diphosphate + GMP (R01230, EC 6.3.5.2). Catalysed by GMP synthase (glutamine-hydrolysing): guaA (QRX60_07440). Alternatively: ATP + Xanthosine 5'-phosphate + L-Glutamine + H2O <=> AMP + Diphosphate + GMP + L-Glutamate (R01231, EC 6.3.5.2). Catalysed by GMP synthase (glutamine-hydrolysing): guaA.
(3) GMP <=> GDP. ATP + GMP <=> ADP + GDP (R00332, EC 2.7.4.8). Catalysed by guanylate kinase: gmk (QRX60_27565).
(4) GDP <=> GTP. ATP + GDP <=> ADP + GTP (R00330, EC 2.7.4.6). Catalysed by nucleoside-diphosphate kinase: ndk (QRX60_50250).

Adenine ribonucleotide biosynthesis, IMP => ADP,ATP (module M00049, complete in this genome)
(1) IMP => N6-(1,2-Dicarboxyethyl)-AMP. GTP + IMP + L-Aspartate <=> GDP + Orthophosphate + N6-(1,2-Dicarboxyethyl)-AMP (R01135, EC 6.3.4.4). Catalysed by adenylosuccinate synthase: QRX60_12960.
(2) N6-(1,2-Dicarboxyethyl)-AMP => AMP. N6-(1,2-Dicarboxyethyl)-AMP <=> Fumarate + AMP (R01083, EC 4.3.2.2). Catalysed by adenylosuccinate lyase: purB.
(3) AMP <=> ADP. ATP + AMP <=> 2 ADP (R00127, EC 2.7.4.3). Catalysed by adenylate kinase: QRX60_07825.
(4) ADP <=> ATP. ATP + NDP <=> ADP + Nucleoside triphosphate (R00331, EC 2.7.4.6). Catalysed by nucleoside-diphosphate kinase: ndk.

Deoxyribonucleotide biosynthesis, ADP/GDP/CDP/UDP => dATP/dGTP/dCTP/dUTP (module M00053, complete in this genome)
(1) ADP => dADP. dADP + Thioredoxin disulfide + H2O <=> Thioredoxin + ADP (R02017, EC 1.17.4.1). Catalysed by ribonucleoside-diphosphate reductase alpha chain: QRX60_25650, QRX60_28275; ribonucleoside-diphosphate reductase beta chain: QRX60_16225, QRX60_23380, QRX60_28270, QRX60_28860.
(2) dADP <=> dATP. ATP + dADP <=> ADP + dATP (R01137, EC 2.7.4.6). Catalysed by nucleoside-diphosphate kinase: ndk.
(3) New starting compound: GDP => dGDP. dGDP + Thioredoxin disulfide + H2O <=> GDP + Thioredoxin (R02019, EC 1.17.4.1). Catalysed by ribonucleoside-diphosphate reductase alpha chain: QRX60_25650, QRX60_28275; ribonucleoside-diphosphate reductase beta chain: QRX60_16225, QRX60_23380, QRX60_28270, QRX60_28860.
(4) dGDP <=> dGTP. ATP + dGDP <=> ADP + dGTP (R01857, EC 2.7.4.6). Catalysed by nucleoside-diphosphate kinase: ndk.
(5) New starting compound: CDP => dCDP. dCDP + Thioredoxin disulfide + H2O <=> Thioredoxin + CDP (R02024, EC 1.17.4.1). Catalysed by ribonucleoside-diphosphate reductase alpha chain: QRX60_25650, QRX60_28275; ribonucleoside-diphosphate reductase beta chain: QRX60_16225, QRX60_23380, QRX60_28270, QRX60_28860.
(6) dCDP => dCTP. ATP + dCDP <=> ADP + dCTP (R02326, EC 2.7.4.6). Catalysed by nucleoside-diphosphate kinase: ndk.
(7) New starting compound: UDP => dUDP. dUDP + Thioredoxin disulfide + H2O <=> Thioredoxin + UDP (R02018, EC 1.17.4.1). Catalysed by ribonucleoside-diphosphate reductase alpha chain: QRX60_25650, QRX60_28275; ribonucleoside-diphosphate reductase beta chain: QRX60_16225, QRX60_23380, QRX60_28270, QRX60_28860.
(8) dUDP => dUTP. ATP + dUDP <=> ADP + dUTP (R02331, EC 2.7.4.6). Catalysed by nucleoside-diphosphate kinase: ndk.

Purine degradation, xanthine => urea (module M00546, partly present)
(1) Xanthine => Urate. Xanthine + NAD+ + H2O <=> Urate + NADH + H+ (R02103, EC 1.17.1.4). Catalysed by xanthine dehydrogenase YagR molybdenum-binding subunit: QRX60_47730; xanthine dehydrogenase YagS FAD-binding subunit: QRX60_33975, QRX60_47725.
(2) Urate => 5-Hydroxyisourate. Urate + Oxygen + H2O <=> 5-Hydroxyisourate + Hydrogen peroxide (R02106, EC 1.7.3.3). Catalysed by urate oxidase: pucL (QRX60_01065).
(3) 5-Hydroxyisourate => 5-Hydroxy-2-oxo-4-ureido-2,5-dihydro-1H-imidazole-5-carboxylate. 5-Hydroxyisourate + H2O <=> 5-Hydroxy-2-oxo-4-ureido-2,5-dihydro-1H-imidazole-5-carboxylate (R06601, EC 3.5.2.17). Catalysed by 5-hydroxyisourate hydrolase: uraH (QRX60_01060).
(4) 5-Hydroxy-2-oxo-4-ureido-2,5-dihydro-1H-imidazole-5-carboxylate => (S)-Allantoin. 5-Hydroxy-2-oxo-4-ureido-2,5-dihydro-1H-imidazole-5-carboxylate <=> (S)-Allantoin + CO2 (R06604, EC 4.1.1.97). Catalysed by 2-oxo-4-hydroxy-4-carboxy-5-ureidoimidazoline decarboxylase: uraD (QRX60_01055).
(5) (S)-Allantoin <=> Allantoate. (S)-Allantoin + H2O <=> Allantoate (R02425, EC 3.5.2.5). Catalysed by allantoinase: allB (QRX60_01045).
(6) Allantoate <=> Urea. Allantoate + H2O <=> (S)-Ureidoglycolate + Urea (R02422, EC 3.5.3.4). Catalysed by allantoicase: alc (QRX60_01040).

Adenine ribonucleotide degradation, AMP => Urate (module M00958, partly present)
(1) AMP => IMP. Reaction R00181. No gene is listed for this step.
(2) IMP => Inosine. IMP + H2O <=> Inosine + Orthophosphate (R01126, EC 3.1.3.5). Catalysed by 5'-nucleotidase: QRX60_12445; 5'-nucleotidase: QRX60_16155.
(3) From the substrate of step 1: AMP => Adenosine. AMP + H2O <=> Adenosine + Orthophosphate (R00183, EC 3.1.3.5). Catalysed by 5'-nucleotidase: QRX60_12445; 5'-nucleotidase: QRX60_16155.
(4) Adenosine => Inosine. Adenosine + H2O <=> Inosine + Ammonia (R01560, EC 3.5.4.4). Catalysed by adenosine deaminase: QRX60_07005, add (QRX60_30760), add (QRX60_47930); purine-nucleoside/S-methyl-5'-thioadenosine phosphorylase / adenosine deaminase: pgeF (QRX60_48145).
(5) Inosine <=> Hypoxanthine. Inosine + Orthophosphate <=> Hypoxanthine + alpha-D-Ribose 1-phosphate (R01863, EC 2.4.2.1). Catalysed by purine-nucleoside phosphorylase: QRX60_06745; purine-nucleoside/S-methyl-5'-thioadenosine phosphorylase / adenosine deaminase: pgeF.
(6) Hypoxanthine => Xanthine. Hypoxanthine + NAD+ + H2O <=> Xanthine + NADH + H+ (R01768, EC 1.17.1.4). Catalysed by xanthine dehydrogenase YagR molybdenum-binding subunit: QRX60_47730; xanthine dehydrogenase YagS FAD-binding subunit: QRX60_33975, QRX60_47725.
(7) Xanthine => Urate. Reaction R02103 (QRX60_47730, QRX60_33975, QRX60_47725), as in step 1 of module M00546.

Guanine ribonucleotide degradation, GMP => Urate (module M00959, partly present)
(1) GMP => Guanosine. GMP + H2O <=> Guanosine + Orthophosphate (R01227, EC 3.1.3.5). Catalysed by 5'-nucleotidase: QRX60_12445; 5'-nucleotidase: QRX60_16155.
(2) Guanosine <=> Guanine. Guanosine + Orthophosphate <=> Guanine + alpha-D-Ribose 1-phosphate (R02147, EC 2.4.2.1). Catalysed by purine-nucleoside phosphorylase: QRX60_06745; purine-nucleoside/S-methyl-5'-thioadenosine phosphorylase / adenosine deaminase: pgeF.
(3) Guanine => Xanthine. Guanine + H2O <=> Xanthine + Ammonia (R01676, EC 3.5.4.3). Catalysed by guanine deaminase: QRX60_37295.
(4) Xanthine => Urate. Reaction R02103 (QRX60_47730, QRX60_33975, QRX60_47725), as in step 1 of module M00546.

Further reactions
* D-Ribose 5-phosphate => 5-Phospho-alpha-D-ribose 1-diphosphate. ATP + D-Ribose 5-phosphate <=> AMP + 5-Phospho-alpha-D-ribose 1-diphosphate (R01049, EC 2.7.6.1). Catalysed by ribose-phosphate pyrophosphokinase: QRX60_11080, QRX60_18285.
* 1-(5'-Phosphoribosyl)-5-amino-4-imidazolecarboxamide <=> 5-Amino-4-imidazolecarboxyamide. 1-(5'-Phosphoribosyl)-5-amino-4-imidazolecarboxamide + Diphosphate <=> 5-Amino-4-imidazolecarboxyamide + 5-Phospho-alpha-D-ribose 1-diphosphate (R04378, EC 2.4.2.7). Catalysed by adenine phosphoribosyltransferase: QRX60_40735.
* Hypoxanthine => IMP. IMP + Diphosphate <=> Hypoxanthine + 5-Phospho-alpha-D-ribose 1-diphosphate (R01132, EC 2.4.2.8). Catalysed by hypoxanthine phosphoribosyltransferase: hpt (QRX60_14635).
* Adenine <=> Deoxyadenosine. Deoxyadenosine + Orthophosphate <=> Adenine + 2-Deoxy-D-ribose 1-phosphate (R02557, EC 2.4.2.1). Catalysed by purine-nucleoside phosphorylase: QRX60_06745.
* dAMP <=> dADP. ATP + dAMP <=> ADP + dADP (R01547, EC 2.7.4.3). Catalysed by adenylate kinase: QRX60_07825.
* dAMP <=> Deoxyadenosine. dAMP + H2O <=> Deoxyadenosine + Orthophosphate (R02088, EC 3.1.3.5). Catalysed by 5'-nucleotidase: QRX60_12445; 5'-nucleotidase: QRX60_16155.
* Deoxyadenosine => Deoxyinosine. Deoxyadenosine + H2O <=> Deoxyinosine + Ammonia (R02556, EC 3.5.4.4). Catalysed by adenosine deaminase: QRX60_07005, add.
* Deoxyinosine <=> Hypoxanthine. Deoxyinosine + Orthophosphate <=> Hypoxanthine + 2-Deoxy-D-ribose 1-phosphate (R02748, EC 2.4.2.1). Catalysed by purine-nucleoside phosphorylase: QRX60_06745.
* AMP <=> Adenine. AMP + Diphosphate <=> Adenine + 5-Phospho-alpha-D-ribose 1-diphosphate (R00190, EC 2.4.2.7). Catalysed by adenine phosphoribosyltransferase: QRX60_40735.
* Adenosine <=> AMP. ATP + Adenosine <=> ADP + AMP (R00185, EC 2.7.1.20). Catalysed by adenosine kinase: QRX60_24690.
* Adenosine <=> Adenine. Adenosine + Orthophosphate <=> Adenine + alpha-D-Ribose 1-phosphate (R01561, EC 2.4.2.1). Catalysed by purine-nucleoside phosphorylase: QRX60_06745; purine-nucleoside/S-methyl-5'-thioadenosine phosphorylase / adenosine deaminase: pgeF.
* Xanthine => Xanthosine 5'-phosphate. Xanthosine 5'-phosphate + Diphosphate <=> Xanthine + 5-Phospho-alpha-D-ribose 1-diphosphate (R02142, EC 2.4.2.8). Catalysed by hypoxanthine phosphoribosyltransferase: hpt.
* Xanthosine 5'-phosphate => Xanthosine. Xanthosine 5'-phosphate + H2O <=> Xanthosine + Orthophosphate (R02719, EC 3.1.3.5). Catalysed by 5'-nucleotidase: QRX60_12445; 5'-nucleotidase: QRX60_16155.
* Xanthosine <=> Xanthine. Xanthosine + Orthophosphate <=> Xanthine + alpha-D-Ribose 1-phosphate (R02297, EC 2.4.2.1). Catalysed by purine-nucleoside phosphorylase: QRX60_06745.
* (S)-Allantoin <=> (R)(-)-Allantoin (R03925, EC 5.1.99.3). Catalysed by allantoin racemase: QRX60_46920.
* Urea => HCO3- + Ammonia. Urea + 2 H2O <=> HCO3- + 2 Ammonia (R13420, EC 3.5.1.5). Catalysed by urease subunit alpha: QRX60_16455; urease subunit beta: QRX60_16450; urease subunit gamma: QRX60_16445.
* Carbamoyl phosphate => HCO3- + Ammonia. ATP + Ammonia + HCO3- <=> ADP + Carbamoyl phosphate + H2O (R00150, EC 2.7.2.2). Catalysed by carbamate kinase: QRX60_41610.
* ADP => P1,P4-Bis(5'-adenosyl)tetraphosphate. ADP + ATP <=> Orthophosphate + P1,P4-Bis(5'-adenosyl)tetraphosphate (R00126, EC 2.7.7.53). Catalysed by ATP adenylyltransferase: QRX60_40870.
* ATP => 3',5'-Cyclic AMP. ATP <=> 3',5'-Cyclic AMP + Diphosphate (R00089, EC 4.6.1.1). Catalysed by adenylate cyclase: QRX60_02965, QRX60_09995.
* 3',5'-Cyclic AMP => AMP. 3',5'-Cyclic AMP + H2O <=> AMP (R00191, EC 3.1.4.53). Catalysed by 3',5'-cyclic-AMP phosphodiesterase: QRX60_00060.
* GMP => IMP. IMP + Ammonia + NADP+ <=> GMP + NADPH + H+ (R01134, EC 1.7.1.7). Catalysed by GMP reductase: QRX60_19060.
* Guanine => GMP. GMP + Diphosphate <=> Guanine + 5-Phospho-alpha-D-ribose 1-diphosphate (R01229, EC 2.4.2.8). Catalysed by hypoxanthine phosphoribosyltransferase: hpt.
* dGTP => dGMP. dGTP + H2O <=> dGMP + Diphosphate (R01855, EC 3.6.1.-). Catalysed by XTP/dITP diphosphohydrolase: rdgB (QRX60_20955).
* dGMP <=> Deoxyguanosine. dGMP + H2O <=> Deoxyguanosine + Orthophosphate (R01968, EC 3.1.3.5). Catalysed by 5'-nucleotidase: QRX60_12445; 5'-nucleotidase: QRX60_16155.
* dGMP <=> dGDP. ATP + dGMP <=> ADP + dGDP (R02090, EC 2.7.4.8). Catalysed by guanylate kinase: gmk.
* N6-Succino-2-amino-2'-deoxyadenylate => dZMP. N6-Succino-2-amino-2'-deoxyadenylate <=> dZMP + Fumarate (R12851, EC 4.3.2.2). Catalysed by adenylosuccinate lyase: purB.
* dZMP => dZDP. dZMP + ATP <=> dZDP + ADP (R12852, EC 2.7.4.8). Catalysed by guanylate kinase: gmk.
* dZDP => dZTP. dZDP + ATP <=> dZTP + ADP (R12853, EC 2.7.4.6). Catalysed by nucleoside-diphosphate kinase: ndk.
* Deoxyguanosine <=> Guanine. Deoxyguanosine + Orthophosphate <=> Guanine + 2-Deoxy-D-ribose 1-phosphate (R01969, EC 2.4.2.1). Catalysed by purine-nucleoside phosphorylase: QRX60_06745.
* dGTP => Deoxyguanosine. dGTP + H2O <=> Deoxyguanosine + Triphosphate (R01856, EC 3.1.5.1). Catalysed by dGTPase: dgt (QRX60_28160), dgt (QRX60_48430), QRX60_49675.
* GTP => Guanosine 3'-diphosphate 5'-triphosphate. ATP + GTP <=> AMP + Guanosine 3'-diphosphate 5'-triphosphate (R00429, EC 2.7.6.5). Catalysed by GTP diphosphokinase / guanosine-3',5'-bis(diphosphate) 3'-diphosphatase: QRX60_40730; GTP pyrophosphokinase: QRX60_34095.
* Guanosine 3'-diphosphate 5'-triphosphate <=> Guanosine 3',5'-bis(diphosphate). Guanosine 3'-diphosphate 5'-triphosphate + H2O <=> Guanosine 3',5'-bis(diphosphate) + Orthophosphate (R03409, EC 3.6.1.11, 3.6.1.40). Catalysed by exopolyphosphatase / guanosine-5'-triphosphate,3'-diphosphate pyrophosphatase: QRX60_08945, QRX60_18485, QRX60_48025.
* Guanosine 3',5'-bis(diphosphate) <=> GDP. Guanosine 3',5'-bis(diphosphate) + H2O <=> GDP + Diphosphate (R00336, EC 3.1.7.2). Catalysed by GTP diphosphokinase / guanosine-3',5'-bis(diphosphate) 3'-diphosphatase: QRX60_40730.
* GTP => 3',5'-Cyclic GMP. GTP <=> 3',5'-Cyclic GMP + Diphosphate (R00434, EC 4.6.1.1). Catalysed by adenylate cyclase: QRX60_02965, QRX60_09995.
* IDP <=> ITP. ATP + IDP <=> ADP + ITP (R00722, EC 2.7.4.6). Catalysed by nucleoside-diphosphate kinase: ndk.
* ITP => IMP. ITP + H2O <=> IMP + Diphosphate (R00720, EC 3.6.1.66). Catalysed by XTP/dITP diphosphohydrolase: rdgB.
* XTP => Xanthosine 5'-phosphate. XTP + H2O <=> Xanthosine 5'-phosphate + Diphosphate (R02720, EC 3.6.1.66). Catalysed by XTP/dITP diphosphohydrolase: rdgB.
* dIDP <=> dITP. ATP + dIDP <=> ADP + dITP (R03530, EC 2.7.4.6). Catalysed by nucleoside-diphosphate kinase: ndk.
* dITP => 2'-Deoxyinosine 5'-phosphate. dITP + H2O <=> 2'-Deoxyinosine 5'-phosphate + Diphosphate (R03531, EC 3.6.1.66). Catalysed by XTP/dITP diphosphohydrolase: rdgB.
* Sulfate => Adenylyl sulfate. ATP + Sulfate <=> Diphosphate + Adenylyl sulfate (R00529, EC 2.7.7.4). Catalysed by bifunctional enzyme CysN/CysC: cysC (QRX60_28110); sulfate adenylyltransferase subunit 1: QRX60_50005; sulfate adenylyltransferase subunit 2: cysD (QRX60_28115), cysD (QRX60_50000).
* Adenylyl sulfate => 3'-Phosphoadenylyl sulfate. ATP + Adenylyl sulfate <=> ADP + 3'-Phosphoadenylyl sulfate (R00509, EC 2.7.1.25). Catalysed by bifunctional enzyme CysN/CysC: cysC.
* Adenylyl sulfate => P1,P4-Bis(5'-adenosyl)tetraphosphate. Adenylyl sulfate + ATP <=> Sulfate + P1,P4-Bis(5'-adenosyl)tetraphosphate (R01618, EC 2.7.7.53). Catalysed by ATP adenylyltransferase: QRX60_40870.

Modules complete in this genome
* De novo purine biosynthesis, PRPP + glutamine => IMP (M00048)
* Adenine ribonucleotide biosynthesis, IMP => ADP,ATP (M00049)
* Guanine ribonucleotide biosynthesis, IMP => GDP,GTP (M00050)
* Deoxyribonucleotide biosynthesis, ADP/GDP/CDP/UDP => dATP/dGTP/dCTP/dUTP (M00053)
* PRPP biosynthesis, ribose-5P => PRPP (M00005)
